Thiamine diphosphate biosynthesis in Ehrlichia ruminantium str. Welgevonden

Class: Cofactor biosynthesis. Proteins placed by automatic annotation (unreviewed entries).

Sub-pathway: thiamine phosphate from 4-amino-2-methyl-5-diphosphomethylpyrimidine and 4-methyl-5-(2-phosphoethyl)-thiazole
Step 1 of 1: thiamine phosphate synthase (EC 2.5.1.3). Genes: thiE (ERWE_CDS_02080, A0A0H3M5F1)
  2-(2-carboxy-4-methylthiazol-5-yl)ethyl phosphate + 4-amino-2-methyl-5-(diphosphooxymethyl)pyrimidine + 2 H(+) = thiamine phosphate + CO2 + diphosphate [RHEA:47848]
  2-[(2R,5Z)-2-carboxy-4-methylthiazol-5(2H)-ylidene]ethyl phosphate + 4-amino-2-methyl-5-(diphosphooxymethyl)pyrimidine + 2 H(+) = thiamine phosphate + CO2 + diphosphate [RHEA:47844]
  4-methyl-5-(2-phosphooxyethyl)-thiazole + 4-amino-2-methyl-5-(diphosphooxymethyl)pyrimidine + H(+) = thiamine phosphate + diphosphate [RHEA:22328]

Sub-pathway: thiamine diphosphate from thiamine phosphate
Step 1 of 1: thiamine-phosphate kinase (EC 2.7.4.16). Genes: thiL (ERWE_CDS_05210, A0A0H3M691)
  thiamine phosphate + ATP = thiamine diphosphate + ADP [RHEA:15913]

Not placed at a step:
Member: thiazole synthase (EC 2.8.1.10). Genes: thiG (ERWE_CDS_08040, A0A0H3M0N4)
  [ThiS sulfur-carrier protein]-C-terminal-Gly-aminoethanethioate + 2-iminoacetate + 1-deoxy-D-xylulose 5-phosphate = [ThiS sulfur-carrier protein]-C-terminal Gly-Gly + 2-[(2R,5Z)-2-carboxy-4-methylthiazol-5(2H)-ylidene]ethyl phosphate + 2 H2O + H(+) [RHEA:26297]
Other members. Genes: thiD (ERWE_CDS_01920, A0A0H3M0L4)
